Transport, extracellular in Lysinibacillus sphaericus OT4b25 (part 3 of 3)
Subsystem of AGORA2 Lysinibacillus sphaericus OT4b25, a genome-scale metabolic model of Lysinibacillus sphaericus OT4b25, version 2.01. It holds 161 reactions and 167 genes.
Reactions are grouped by the subsystem they have in other AGORA2 strains.

reaction | equation | compartment | EC | gene rule | PMID
GLYTYRabc: Glycyl-L-tyrosine transport via ABC system | ATP [cytoplasm] + Glycyl-L-tyrosine [extracellular] + H2O [cytoplasm] => ADP [cytoplasm] + Glycyl-L-tyrosine [cytoplasm] + H+ [cytoplasm] + phosphate [cytoplasm] | several | - | Lysinibacillus_sphaericus_OT4b25__.RAST.CDS.1617 or Lysinibacillus_sphaericus_OT4b25__.RAST.CDS.3650 or Lysinibacillus_sphaericus_OT4b25__.RAST.CDS.1640 or Lysinibacillus_sphaericus_OT4b25__.RAST.CDS.3588 or Lysinibacillus_sphaericus_OT4b25__.RAST.CDS.4382 or Lysinibacillus_sphaericus_OT4b25__.RAST.CDS.4386 or Lysinibacillus_sphaericus_OT4b25__.RAST.CDS.3159 or Lysinibacillus_sphaericus_OT4b25__.RAST.CDS.3747 or Lysinibacillus_sphaericus_OT4b25__.RAST.CDS.1280 or Lysinibacillus_sphaericus_OT4b25__.RAST.CDS.4380 or Lysinibacillus_sphaericus_OT4b25__.RAST.CDS.4384 or Lysinibacillus_sphaericus_OT4b25__.RAST.CDS.3161 or Lysinibacillus_sphaericus_OT4b25__.RAST.CDS.3590 or Lysinibacillus_sphaericus_OT4b25__.RAST.CDS.1089 or Lysinibacillus_sphaericus_OT4b25__.RAST.CDS.3162 or Lysinibacillus_sphaericus_OT4b25__.RAST.CDS.1641 or Lysinibacillus_sphaericus_OT4b25__.RAST.CDS.4387 or Lysinibacillus_sphaericus_OT4b25__.RAST.CDS.3160 or Lysinibacillus_sphaericus_OT4b25__.RAST.CDS.3748 or Lysinibacillus_sphaericus_OT4b25__.RAST.CDS.1088 or Lysinibacillus_sphaericus_OT4b25__.RAST.CDS.3651 or Lysinibacillus_sphaericus_OT4b25__.RAST.CDS.4381 or Lysinibacillus_sphaericus_OT4b25__.RAST.CDS.3589 or Lysinibacillus_sphaericus_OT4b25__.RAST.CDS.1616 or Lysinibacillus_sphaericus_OT4b25__.RAST.CDS.1279 or Lysinibacillus_sphaericus_OT4b25__.RAST.CDS.3745 or Lysinibacillus_sphaericus_OT4b25__.RAST.CDS.4607 or Lysinibacillus_sphaericus_OT4b25__.RAST.CDS.1281 or Lysinibacillus_sphaericus_OT4b25__.RAST.CDS.3648 or Lysinibacillus_sphaericus_OT4b25__.RAST.CDS.1613 or Lysinibacillus_sphaericus_OT4b25__.RAST.CDS.3592 or Lysinibacillus_sphaericus_OT4b25__.RAST.CDS.4383 or Lysinibacillus_sphaericus_OT4b25__.RAST.CDS.4743 or Lysinibacillus_sphaericus_OT4b25__.RAST.CDS.4378 or Lysinibacillus_sphaericus_OT4b25__.RAST.CDS.1644 or Lysinibacillus_sphaericus_OT4b25__.RAST.CDS.3164 or Lysinibacillus_sphaericus_OT4b25__.RAST.CDS.1086 | -
GLYt2r: Glycine Reversible Transport via Proton Symport | Glycine [extracellular] + H+ [extracellular] <=> Glycine [cytoplasm] + H+ [cytoplasm] | several | - | Lysinibacillus_sphaericus_OT4b25__.RAST.CDS.2311 | -
H2Ot: H2O Transport via Diffusion | H2O [extracellular] <=> H2O [cytoplasm] | several | - | - | -
HEMEti: Heme transport via ABC system | ATP [cytoplasm] + H2O [cytoplasm] + Protoheme [extracellular] => ADP [cytoplasm] + H+ [cytoplasm] + Protoheme [cytoplasm] + phosphate [cytoplasm] | several | 3.6.3.41 | - | -
HG2abc: Mercury (Hg+2) ABC transporter | ATP [cytoplasm] + H2O [cytoplasm] + Hg2+ [cytoplasm] => ADP [cytoplasm] + H+ [cytoplasm] + Hg2+ [extracellular] + phosphate [cytoplasm] | several | - | Lysinibacillus_sphaericus_OT4b25__.RAST.CDS.557 or Lysinibacillus_sphaericus_OT4b25__.RAST.CDS.3601 or Lysinibacillus_sphaericus_OT4b25__.RAST.CDS.1262 or Lysinibacillus_sphaericus_OT4b25__.RAST.CDS.1033 | -
HYXNti: Hypoxanthine transport irreversible | Hypoxanthine [extracellular] => Hypoxanthine [cytoplasm] | several | - | Lysinibacillus_sphaericus_OT4b25__.RAST.CDS.1169 | -
ILEabc: L-isoleucine transport via ABC system | ATP [cytoplasm] + H2O [cytoplasm] + L-isoleucine [extracellular] => ADP [cytoplasm] + H+ [cytoplasm] + L-isoleucine [cytoplasm] + phosphate [cytoplasm] | several | - | Lysinibacillus_sphaericus_OT4b25__.RAST.CDS.701 or Lysinibacillus_sphaericus_OT4b25__.RAST.CDS.697 or Lysinibacillus_sphaericus_OT4b25__.RAST.CDS.699 or Lysinibacillus_sphaericus_OT4b25__.RAST.CDS.700 or Lysinibacillus_sphaericus_OT4b25__.RAST.CDS.698 | -
ILEt2r: L-isoleucine reversible transport via proton symport | H+ [extracellular] + L-isoleucine [extracellular] <=> H+ [cytoplasm] + L-isoleucine [cytoplasm] | several | - | Lysinibacillus_sphaericus_OT4b25__.RAST.CDS.3632 or Lysinibacillus_sphaericus_OT4b25__.RAST.CDS.4715 | -
INSt2: Inosine Transport in via Proton Symport, Reversible | H+ [extracellular] + Inosine [extracellular] <=> H+ [cytoplasm] + Inosine [cytoplasm] | several | - | Lysinibacillus_sphaericus_OT4b25__.RAST.CDS.1636 | -
LEUabc: L-leucine transport via ABC system | ATP [cytoplasm] + H2O [cytoplasm] + L-leucine [extracellular] => ADP [cytoplasm] + H+ [cytoplasm] + L-leucine [cytoplasm] + phosphate [cytoplasm] | several | - | Lysinibacillus_sphaericus_OT4b25__.RAST.CDS.701 or Lysinibacillus_sphaericus_OT4b25__.RAST.CDS.697 or Lysinibacillus_sphaericus_OT4b25__.RAST.CDS.699 or Lysinibacillus_sphaericus_OT4b25__.RAST.CDS.700 or Lysinibacillus_sphaericus_OT4b25__.RAST.CDS.698 | -
LEUt2r: L-leucine reversible transport via proton symport | H+ [extracellular] + L-leucine [extracellular] <=> H+ [cytoplasm] + L-leucine [cytoplasm] | several | - | Lysinibacillus_sphaericus_OT4b25__.RAST.CDS.4715 or Lysinibacillus_sphaericus_OT4b25__.RAST.CDS.3632 | -
L_LACt2r: L-Lactate Reversible Transport via Proton Symport | H+ [extracellular] + L-lactate [extracellular] <=> H+ [cytoplasm] + L-lactate [cytoplasm] | several | - | Lysinibacillus_sphaericus_OT4b25__.RAST.CDS.2980 | -
MALTabc: maltose transport via ABC system | ATP [cytoplasm] + H2O [cytoplasm] + Maltose [extracellular] => ADP [cytoplasm] + H+ [cytoplasm] + Maltose [cytoplasm] + phosphate [cytoplasm] | several | 3.6.3.19 | Lysinibacillus_sphaericus_OT4b25__.RAST.CDS.4591 | -
MALTpts: maltose transport via PEP:Pyr PTS | Maltose [extracellular] + Phosphoenolpyruvate [cytoplasm] => Maltose 6-phosphate [cytoplasm] + Pyruvate [cytoplasm] | several | - | Lysinibacillus_sphaericus_OT4b25__.RAST.CDS.3522 and unknown genes | -
MALt2_2: Malate transport via proton symport (2 H) | 2 H+ [extracellular] + L-malate [extracellular] => 2 H+ [cytoplasm] + L-malate [cytoplasm] | several | - | Lysinibacillus_sphaericus_OT4b25__.RAST.CDS.2179 | -
MALt2r: L-malate reversible transport via proton symport | H+ [extracellular] + L-malate [extracellular] <=> H+ [cytoplasm] + L-malate [cytoplasm] | several | - | Lysinibacillus_sphaericus_OT4b25__.RAST.CDS.4511 | -
MANpts: D-mannose transport via PEP:Pyr PTS | D-Mannose [extracellular] + Phosphoenolpyruvate [cytoplasm] => D-Mannose 6-phosphate [cytoplasm] + Pyruvate [cytoplasm] | several | - | unknown genes and Lysinibacillus_sphaericus_OT4b25__.RAST.CDS.3522 | -
METALAabc: L-methionyl-L-alanine transport via ABC system | ATP [cytoplasm] + H2O [cytoplasm] + L-methionyl-L-alanine [extracellular] => ADP [cytoplasm] + H+ [cytoplasm] + L-methionyl-L-alanine [cytoplasm] + phosphate [cytoplasm] | several | - | Lysinibacillus_sphaericus_OT4b25__.RAST.CDS.1280 or Lysinibacillus_sphaericus_OT4b25__.RAST.CDS.4382 or Lysinibacillus_sphaericus_OT4b25__.RAST.CDS.4386 or Lysinibacillus_sphaericus_OT4b25__.RAST.CDS.3747 or Lysinibacillus_sphaericus_OT4b25__.RAST.CDS.3159 or Lysinibacillus_sphaericus_OT4b25__.RAST.CDS.3588 or Lysinibacillus_sphaericus_OT4b25__.RAST.CDS.3650 or Lysinibacillus_sphaericus_OT4b25__.RAST.CDS.1640 or Lysinibacillus_sphaericus_OT4b25__.RAST.CDS.1617 or Lysinibacillus_sphaericus_OT4b25__.RAST.CDS.4380 or Lysinibacillus_sphaericus_OT4b25__.RAST.CDS.4384 or Lysinibacillus_sphaericus_OT4b25__.RAST.CDS.3161 or Lysinibacillus_sphaericus_OT4b25__.RAST.CDS.3590 or Lysinibacillus_sphaericus_OT4b25__.RAST.CDS.1089 or Lysinibacillus_sphaericus_OT4b25__.RAST.CDS.3162 or Lysinibacillus_sphaericus_OT4b25__.RAST.CDS.1641 or Lysinibacillus_sphaericus_OT4b25__.RAST.CDS.3160 or Lysinibacillus_sphaericus_OT4b25__.RAST.CDS.4387 or Lysinibacillus_sphaericus_OT4b25__.RAST.CDS.3651 or Lysinibacillus_sphaericus_OT4b25__.RAST.CDS.1088 or Lysinibacillus_sphaericus_OT4b25__.RAST.CDS.3748 or Lysinibacillus_sphaericus_OT4b25__.RAST.CDS.1279 or Lysinibacillus_sphaericus_OT4b25__.RAST.CDS.1616 or Lysinibacillus_sphaericus_OT4b25__.RAST.CDS.3589 or Lysinibacillus_sphaericus_OT4b25__.RAST.CDS.4381 or Lysinibacillus_sphaericus_OT4b25__.RAST.CDS.3745 or Lysinibacillus_sphaericus_OT4b25__.RAST.CDS.4607 or Lysinibacillus_sphaericus_OT4b25__.RAST.CDS.1613 or Lysinibacillus_sphaericus_OT4b25__.RAST.CDS.3648 or Lysinibacillus_sphaericus_OT4b25__.RAST.CDS.1281 or Lysinibacillus_sphaericus_OT4b25__.RAST.CDS.4378 or Lysinibacillus_sphaericus_OT4b25__.RAST.CDS.4743 or Lysinibacillus_sphaericus_OT4b25__.RAST.CDS.4383 or Lysinibacillus_sphaericus_OT4b25__.RAST.CDS.3592 or Lysinibacillus_sphaericus_OT4b25__.RAST.CDS.1086 or Lysinibacillus_sphaericus_OT4b25__.RAST.CDS.3164 or Lysinibacillus_sphaericus_OT4b25__.RAST.CDS.1644 | -
METDabc: D-methionine transport via ABC system | ATP [cytoplasm] + H2O [cytoplasm] + D-Methionine [extracellular] => ADP [cytoplasm] + H+ [cytoplasm] + D-Methionine [cytoplasm] + phosphate [cytoplasm] | several | - | unknown gene and (Lysinibacillus_sphaericus_OT4b25__.RAST.CDS.207 or Lysinibacillus_sphaericus_OT4b25__.RAST.CDS.1503) and (Lysinibacillus_sphaericus_OT4b25__.RAST.CDS.1502 or Lysinibacillus_sphaericus_OT4b25__.RAST.CDS.209) | -
METSOX1abc: L-methionine S-oxide transport via ABC system | ATP [cytoplasm] + H2O [cytoplasm] + L-Methionine Sulfoxide [extracellular] => ADP [cytoplasm] + H+ [cytoplasm] + L-Methionine Sulfoxide [cytoplasm] + phosphate [cytoplasm] | several | - | (Lysinibacillus_sphaericus_OT4b25__.RAST.CDS.209 or Lysinibacillus_sphaericus_OT4b25__.RAST.CDS.1502) and (Lysinibacillus_sphaericus_OT4b25__.RAST.CDS.1503 or Lysinibacillus_sphaericus_OT4b25__.RAST.CDS.207) and unknown gene | -
METSOX2abc: L-methionine R-oxide transport via ABC system | ATP [cytoplasm] + H2O [cytoplasm] + L-methionine-R-sulfoxide [extracellular] => ADP [cytoplasm] + H+ [cytoplasm] + L-methionine-R-sulfoxide [cytoplasm] + phosphate [cytoplasm] | several | - | unknown gene and (Lysinibacillus_sphaericus_OT4b25__.RAST.CDS.1503 or Lysinibacillus_sphaericus_OT4b25__.RAST.CDS.207) and (Lysinibacillus_sphaericus_OT4b25__.RAST.CDS.1502 or Lysinibacillus_sphaericus_OT4b25__.RAST.CDS.209) | -
METabc: L-methionine transport via ABC system | ATP [cytoplasm] + H2O [cytoplasm] + L-methionine [extracellular] => ADP [cytoplasm] + H+ [cytoplasm] + L-methionine [cytoplasm] + phosphate [cytoplasm] | several | - | unknown gene and (Lysinibacillus_sphaericus_OT4b25__.RAST.CDS.207 or Lysinibacillus_sphaericus_OT4b25__.RAST.CDS.1503) and (Lysinibacillus_sphaericus_OT4b25__.RAST.CDS.209 or Lysinibacillus_sphaericus_OT4b25__.RAST.CDS.1502) | -
MNLpts: mannitol transport via PEP:Pyr PTS | D-Mannitol [extracellular] + Phosphoenolpyruvate [cytoplasm] => D-Mannitol 1-phosphate [cytoplasm] + Pyruvate [cytoplasm] | several | - | unknown gene and Lysinibacillus_sphaericus_OT4b25__.RAST.CDS.3522 and unknown genes | -
MNabc: manganese transport via ABC system | ATP [cytoplasm] + H2O [cytoplasm] + Mn2+ [extracellular] => ADP [cytoplasm] + H+ [cytoplasm] + Mn2+ [cytoplasm] + phosphate [cytoplasm] | several | 3.6.3.35 | Lysinibacillus_sphaericus_OT4b25__.RAST.CDS.2523 and Lysinibacillus_sphaericus_OT4b25__.RAST.CDS.2521 and Lysinibacillus_sphaericus_OT4b25__.RAST.CDS.2522 and Lysinibacillus_sphaericus_OT4b25__.RAST.CDS.2520 | -
MNt2: manganese transport in via proton symport | H+ [extracellular] + Mn2+ [extracellular] => H+ [cytoplasm] + Mn2+ [cytoplasm] | several | - | Lysinibacillus_sphaericus_OT4b25__.RAST.CDS.381 | -
MOBDabc: molybdate transport via ABC system | ATP [cytoplasm] + H2O [cytoplasm] + Molybdate [extracellular] => ADP [cytoplasm] + H+ [cytoplasm] + Molybdate [cytoplasm] + phosphate [cytoplasm] | several | 3.6.3.29 | Lysinibacillus_sphaericus_OT4b25__.RAST.CDS.2555 | -
NAt3_1: Sodium Proton Antiporter (H:Na Is 1:1) | H+ [extracellular] + Sodium [cytoplasm] <=> H+ [cytoplasm] + Sodium [extracellular] | several | - | (unknown gene and Lysinibacillus_sphaericus_OT4b25__.RAST.CDS.447 and unknown gene and Lysinibacillus_sphaericus_OT4b25__.RAST.CDS.452 and unknown genes and Lysinibacillus_sphaericus_OT4b25__.RAST.CDS.295) | -
NH4tb: Transport of Ammonium ion | Ammonium [extracellular] <=> Ammonium [cytoplasm] | several | 3.2.1.18 | - | -
O2t5i: O2 transport in via diffusion | O2 [extracellular] => O2 [cytoplasm] | several | - | - | -
OCDCAt2: Octadecanoate transport via proton symport | H+ [extracellular] + octadecanoate (n-C18:0) [extracellular] => H+ [cytoplasm] + octadecanoate (n-C18:0) [cytoplasm] | several | - | - | -
OXAte: Oxalate secretion by diffusion | oxalate(2-) [cytoplasm] => oxalate(2-) [extracellular] | several | - | - | -
PBt: Lead (Pb+2) ABC transporter | ATP [cytoplasm] + H2O [cytoplasm] + Lead [cytoplasm] => ADP [cytoplasm] + H+ [cytoplasm] + Lead [extracellular] + phosphate [cytoplasm] | several | - | Lysinibacillus_sphaericus_OT4b25__.RAST.CDS.1262 or Lysinibacillus_sphaericus_OT4b25__.RAST.CDS.1033 or Lysinibacillus_sphaericus_OT4b25__.RAST.CDS.3601 or Lysinibacillus_sphaericus_OT4b25__.RAST.CDS.557 | -
PHEt2r: L-phenylalanine reversible transport via proton symport | H+ [extracellular] + L-phenylalanine [extracellular] <=> H+ [cytoplasm] + L-phenylalanine [cytoplasm] | several | - | unknown gene and Lysinibacillus_sphaericus_OT4b25__.RAST.CDS.1462 | -
PIabc: phosphate transport via ABC system | ATP [cytoplasm] + H2O [cytoplasm] + phosphate [extracellular] => ADP [cytoplasm] + H+ [cytoplasm] + 2 phosphate [cytoplasm] | several | 3.6.3.27 | Lysinibacillus_sphaericus_OT4b25__.RAST.CDS.2233 and Lysinibacillus_sphaericus_OT4b25__.RAST.CDS.2231 and Lysinibacillus_sphaericus_OT4b25__.RAST.CDS.2232 and Lysinibacillus_sphaericus_OT4b25__.RAST.CDS.2234 | -
PIt6bi: PIt6b irreversible | H+ [extracellular] + phosphate [extracellular] => H+ [cytoplasm] + phosphate [cytoplasm] | several | - | Lysinibacillus_sphaericus_OT4b25__.RAST.CDS.3513 or Lysinibacillus_sphaericus_OT4b25__.RAST.CDS.988 | -
PIt7ir | 3 Sodium [extracellular] + phosphate [extracellular] => 3 Sodium [cytoplasm] + phosphate [cytoplasm] | several | - | Lysinibacillus_sphaericus_OT4b25__.RAST.CDS.4059 or Lysinibacillus_sphaericus_OT4b25__.RAST.CDS.2225 | -
PNTOt4: Pantothenate sodium symporter | Sodium [extracellular] + (R)-Pantothenate [extracellular] => Sodium [cytoplasm] + (R)-Pantothenate [cytoplasm] | several | - | Lysinibacillus_sphaericus_OT4b25__.RAST.CDS.2847 | -
PPIt2e: Diphosphate export via proton symport | H+ [cytoplasm] + Diphosphate [cytoplasm] => H+ [extracellular] + Diphosphate [extracellular] | several | - | Lysinibacillus_sphaericus_OT4b25__.RAST.CDS.988 or Lysinibacillus_sphaericus_OT4b25__.RAST.CDS.3513 | -
PPPNt2r: 3-phenylpropionate transport via proton symport, reversible | H+ [extracellular] + Phenylpropanoate [extracellular] <=> H+ [cytoplasm] + Phenylpropanoate [cytoplasm] | several | - | Lysinibacillus_sphaericus_OT4b25__.RAST.CDS.2841 | -
PROPAT4te: Transport of Proline via Pat4 | L-proline [extracellular] <=> L-proline [cytoplasm] | several | - | Lysinibacillus_sphaericus_OT4b25__.RAST.CDS.2308 or Lysinibacillus_sphaericus_OT4b25__.RAST.CDS.2586 | -
PROabc: L-proline transport via ABC system | ATP [cytoplasm] + H2O [cytoplasm] + L-proline [extracellular] => ADP [cytoplasm] + H+ [cytoplasm] + phosphate [cytoplasm] + L-proline [cytoplasm] | several | - | Lysinibacillus_sphaericus_OT4b25__.RAST.CDS.3579 | -
PROt2: L proline transport in via proton symport | H+ [extracellular] + L-proline [extracellular] => H+ [cytoplasm] + L-proline [cytoplasm] | several | - | Lysinibacillus_sphaericus_OT4b25__.RAST.CDS.2586 or Lysinibacillus_sphaericus_OT4b25__.RAST.CDS.2308 | -
PTRCabc: Putrescine-ABC transport | ATP [cytoplasm] + H2O [cytoplasm] + Putrescine [extracellular] => ADP [cytoplasm] + H+ [cytoplasm] + phosphate [cytoplasm] + Putrescine [cytoplasm] | several | 3.6.3.31 | Lysinibacillus_sphaericus_OT4b25__.RAST.CDS.4523 and unknown gene and Lysinibacillus_sphaericus_OT4b25__.RAST.CDS.4524 and (Lysinibacillus_sphaericus_OT4b25__.RAST.CDS.4522 or Lysinibacillus_sphaericus_OT4b25__.RAST.CDS.468) and unknown genes and Lysinibacillus_sphaericus_OT4b25__.RAST.CDS.4525 | -
RIBFLVt2r: riboflavin transport in via proton symport reversible | H+ [extracellular] + Riboflavin [extracellular] <=> H+ [cytoplasm] + Riboflavin [cytoplasm] | several | - | Lysinibacillus_sphaericus_OT4b25__.RAST.CDS.4131 | -
SALCpts: salicin transport via PEP:Pyr PTS | Phosphoenolpyruvate [cytoplasm] + Salicin [extracellular] => Pyruvate [cytoplasm] + Salicin 6-phosphate [cytoplasm] | several | - | unknown genes and Lysinibacillus_sphaericus_OT4b25__.RAST.CDS.3522 and unknown genes | -
SBTpts: D sorbitol transport via PEPPyr PTS | Phosphoenolpyruvate [cytoplasm] + D-glucitol [extracellular] => Pyruvate [cytoplasm] + D-Sorbitol 6-phosphate [cytoplasm] | several | - | unknown genes and Lysinibacillus_sphaericus_OT4b25__.RAST.CDS.3522 and unknown genes | -
SERt2r: L-serine reversible transport via proton symport | H+ [extracellular] + L-serine [extracellular] <=> H+ [cytoplasm] + L-serine [cytoplasm] | several | - | Lysinibacillus_sphaericus_OT4b25__.RAST.CDS.2311 | -
SO4t2: sulfate transport in via proton symport | H+ [extracellular] + sulfate [extracellular] <=> H+ [cytoplasm] + sulfate [cytoplasm] | several | - | Lysinibacillus_sphaericus_OT4b25__.RAST.CDS.1558 or Lysinibacillus_sphaericus_OT4b25__.RAST.CDS.3262 or Lysinibacillus_sphaericus_OT4b25__.RAST.CDS.1634 | -
SPMDabc: spermidine transport via ABC system | ATP [cytoplasm] + H2O [cytoplasm] + Spermidine [extracellular] => ADP [cytoplasm] + H+ [cytoplasm] + phosphate [cytoplasm] + Spermidine [cytoplasm] | several | 3.6.3.31 | (Lysinibacillus_sphaericus_OT4b25__.RAST.CDS.4522 or Lysinibacillus_sphaericus_OT4b25__.RAST.CDS.468) and Lysinibacillus_sphaericus_OT4b25__.RAST.CDS.4524 and unknown gene and Lysinibacillus_sphaericus_OT4b25__.RAST.CDS.4523 and unknown gene and Lysinibacillus_sphaericus_OT4b25__.RAST.CDS.4525 and unknown gene | -
SUCCt2_2: succinate transport via proton symport (2 H) | 2 H+ [extracellular] + Succinate [extracellular] => 2 H+ [cytoplasm] + Succinate [cytoplasm] | several | - | Lysinibacillus_sphaericus_OT4b25__.RAST.CDS.2179 | -
SUCCt2r: succinate transport via proton symport | H+ [extracellular] + Succinate [extracellular] <=> H+ [cytoplasm] + Succinate [cytoplasm] | several | - | - | -
SUCpts: sucrose transport via PEP:Pyr PTS | Phosphoenolpyruvate [cytoplasm] + Sucrose [extracellular] => Pyruvate [cytoplasm] + Sucrose 6-phosphate [cytoplasm] | several | 2.7.1.69 | unknown genes and Lysinibacillus_sphaericus_OT4b25__.RAST.CDS.3522 and unknown gene | -
SULabc: sulfate transport via ABC system | ATP [cytoplasm] + H2O [cytoplasm] + sulfate [extracellular] => ADP [cytoplasm] + H+ [cytoplasm] + phosphate [cytoplasm] + sulfate [cytoplasm] | several | 3.6.3.25 | Lysinibacillus_sphaericus_OT4b25__.RAST.CDS.1553 and unknown gene and Lysinibacillus_sphaericus_OT4b25__.RAST.CDS.1554 and Lysinibacillus_sphaericus_OT4b25__.RAST.CDS.1555 | -
THMDt2r: Thymidine Transport in via Proton Symport Reversible | H+ [extracellular] + Thymidine [extracellular] <=> H+ [cytoplasm] + Thymidine [cytoplasm] | several | - | Lysinibacillus_sphaericus_OT4b25__.RAST.CDS.1636 | -
THMabc: thiamine transport via ABC system | ATP [cytoplasm] + H2O [cytoplasm] + Thiamin [extracellular] => ADP [cytoplasm] + H+ [cytoplasm] + phosphate [cytoplasm] + Thiamin [cytoplasm] | several | - | unknown gene and Lysinibacillus_sphaericus_OT4b25__.RAST.CDS.4213 and unknown gene | -
THMt3: Thiamine Transport in via Proton Antiport | H+ [cytoplasm] + Thiamin [extracellular] <=> H+ [extracellular] + Thiamin [cytoplasm] | several | - | Lysinibacillus_sphaericus_OT4b25__.RAST.CDS.3537 | -
TREpts: trehalose transport via PEP:Pyr PTS | Phosphoenolpyruvate [cytoplasm] + Trehalose [extracellular] => Pyruvate [cytoplasm] + alpha,alpha-Trehalose 6-phosphate [cytoplasm] | several | 2.7.1.69 | unknown gene and Lysinibacillus_sphaericus_OT4b25__.RAST.CDS.3522 and unknown genes | -
TRPt2r: L-tryptophan reversible transport via proton symport | H+ [extracellular] + L-tryptophan [extracellular] <=> H+ [cytoplasm] + L-tryptophan [cytoplasm] | several | - | Lysinibacillus_sphaericus_OT4b25__.RAST.CDS.1363 or Lysinibacillus_sphaericus_OT4b25__.RAST.CDS.1462 | -
TSULabc: thiosulfate transport via ABC system | ATP [cytoplasm] + H2O [cytoplasm] + thiosulfate(2-) [extracellular] => ADP [cytoplasm] + H+ [cytoplasm] + phosphate [cytoplasm] + thiosulfate(2-) [cytoplasm] | several | 3.6.3.25 | Lysinibacillus_sphaericus_OT4b25__.RAST.CDS.1553 | -
TYRt2r: L-tyrosine reversible transport via proton symport | H+ [extracellular] + L-tyrosine [extracellular] <=> H+ [cytoplasm] + L-tyrosine [cytoplasm] | several | - | Lysinibacillus_sphaericus_OT4b25__.RAST.CDS.1462 | -
URAt2: uracil transport in via proton symport | H+ [extracellular] + uracil [extracellular] => H+ [cytoplasm] + uracil [cytoplasm] | several | - | Lysinibacillus_sphaericus_OT4b25__.RAST.CDS.3537 or Lysinibacillus_sphaericus_OT4b25__.RAST.CDS.4397 | -
URIt2r: Uridine Transport in via Proton Symport Reversible | H+ [extracellular] + Uridine [extracellular] <=> H+ [cytoplasm] + Uridine [cytoplasm] | several | - | Lysinibacillus_sphaericus_OT4b25__.RAST.CDS.1636 | -
VALabc: L-valine transport via ABC system | ATP [cytoplasm] + H2O [cytoplasm] + L-valine [extracellular] => ADP [cytoplasm] + H+ [cytoplasm] + phosphate [cytoplasm] + L-valine [cytoplasm] | several | - | Lysinibacillus_sphaericus_OT4b25__.RAST.CDS.701 or Lysinibacillus_sphaericus_OT4b25__.RAST.CDS.697 or Lysinibacillus_sphaericus_OT4b25__.RAST.CDS.699 or Lysinibacillus_sphaericus_OT4b25__.RAST.CDS.700 or Lysinibacillus_sphaericus_OT4b25__.RAST.CDS.698 | -
VALt2r: L-valine reversible transport via proton symport | H+ [extracellular] + L-valine [extracellular] <=> H+ [cytoplasm] + L-valine [cytoplasm] | several | - | Lysinibacillus_sphaericus_OT4b25__.RAST.CDS.4715 or Lysinibacillus_sphaericus_OT4b25__.RAST.CDS.3632 | -
XANt2: xanthine transport in via proton symport | H+ [extracellular] + Xanthine [extracellular] => H+ [cytoplasm] + Xanthine [cytoplasm] | several | - | Lysinibacillus_sphaericus_OT4b25__.RAST.CDS.374 or Lysinibacillus_sphaericus_OT4b25__.RAST.CDS.4105 | -
r1144: Major Facilitator (Mfs) Tcdb:2.A.18.6.3 | L-glutamate [extracellular] + Sodium [extracellular] => L-glutamate [cytoplasm] + Sodium [cytoplasm] | several | - | Lysinibacillus_sphaericus_OT4b25__.RAST.CDS.551 or Lysinibacillus_sphaericus_OT4b25__.RAST.CDS.3734 or Lysinibacillus_sphaericus_OT4b25__.RAST.CDS.2635 | -
r2137: Major Facilitator(MFS) TCDB:2.A.1.14.6 | Chloride [extracellular] <=> Chloride [cytoplasm] | several | - | - | -
Cuabc: Copper transport via ABC system | ATP [cytoplasm] + Cu2+ [extracellular] + H2O [cytoplasm] => ADP [cytoplasm] + Cu2+ [cytoplasm] + H+ [cytoplasm] + phosphate [cytoplasm] | several | 3.6.3.4 | Lysinibacillus_sphaericus_OT4b25__.RAST.CDS.3601 or Lysinibacillus_sphaericus_OT4b25__.RAST.CDS.1262 or Lysinibacillus_sphaericus_OT4b25__.RAST.CDS.1033 or Lysinibacillus_sphaericus_OT4b25__.RAST.CDS.557 | -
Cut1: Copper export via ATPase | ATP [cytoplasm] + Cu2+ [cytoplasm] + H2O [cytoplasm] => ADP [cytoplasm] + Cu2+ [extracellular] + H+ [cytoplasm] + phosphate [cytoplasm] | several | 3.6.3, 3.6.3.4 | Lysinibacillus_sphaericus_OT4b25__.RAST.CDS.557 or Lysinibacillus_sphaericus_OT4b25__.RAST.CDS.1262 or Lysinibacillus_sphaericus_OT4b25__.RAST.CDS.1033 or Lysinibacillus_sphaericus_OT4b25__.RAST.CDS.3601 | -
FUMt: Fumarate transport via diffusion | Fumarate [cytoplasm] <=> Fumarate [extracellular] | several | - | Lysinibacillus_sphaericus_OT4b25__.RAST.CDS.2180 or Lysinibacillus_sphaericus_OT4b25__.RAST.CDS.4511 | -
FUMt2_2: Fumarate transport via proton symport (2 H) | Fumarate [extracellular] + 2 H+ [extracellular] => Fumarate [cytoplasm] + 2 H+ [cytoplasm] | several | - | Lysinibacillus_sphaericus_OT4b25__.RAST.CDS.2179 | -
LYSt2r: L-lysine reversible transport via proton symport | H+ [extracellular] + L-lysine [extracellular] <=> H+ [cytoplasm] + L-lysine [cytoplasm] | several | - | Lysinibacillus_sphaericus_OT4b25__.RAST.CDS.388 | -
LYSt3: L-lysine transport out via proton antiport (cytoplasm to extracellular) | H+ [extracellular] + L-lysine [cytoplasm] => H+ [cytoplasm] + L-lysine [extracellular] | several | - | Lysinibacillus_sphaericus_OT4b25__.RAST.CDS.2838 or Lysinibacillus_sphaericus_OT4b25__.RAST.CDS.2405 or Lysinibacillus_sphaericus_OT4b25__.RAST.CDS.2394 | -
MG2abc: magnesium transport via ABC system | ATP [cytoplasm] + H2O [cytoplasm] + magnesium [extracellular] => ADP [cytoplasm] + H+ [cytoplasm] + magnesium [cytoplasm] + phosphate [cytoplasm] | several | 3.6.3.2 | - | -
MGt5: magnesium transport in/out via permease (no H+) | magnesium [cytoplasm] <=> magnesium [extracellular] | several | - | Lysinibacillus_sphaericus_OT4b25__.RAST.CDS.713 or Lysinibacillus_sphaericus_OT4b25__.RAST.CDS.1995 | -